Clusters of the STRING functional association network
Organism: Callithrix jacchus

CRD-mediated mRNA stability complex, and miRNA transport: SYNCRIP, HNRNPA2B1, HNRNPU, HNRNPL, HNRNPK
Mostly uncharacterized, incl. TSC-22/dip/bun family, and TCL1/MTCP1 family: MLF1, NRBP1, C1H9orf153, SCYL1, ECHDC2, ZNF266, TCL1B, TCL1A, DDAH1, MLF2, TSC22D3, FRMPD3, RAI1, GORAB, SCYL3, JAKMIP1, PRAM1, C16orf91, TBX1, GOLM1, TSC22D4, ZSCAN10, GKN2, GKN1, CABP7, CABLES1, LRRC14, GPR15, SCYL2, ENSCJAP00000052772, C10orf99, TSC22D2, NUPR1, RNF122, IGIP, RCHY1, CCDC153, TFF1, NRBP2, ENSCJAP00000069571, VRTN, CLDND1, MTCP1, ENSCJAP00000074688, DZIP3, TRIM35
Mixed, incl. TSC-22/dip/bun family, and Myeloid leukemia factor: MLF1, NRBP1, ECHDC2, DDAH1, MLF2, TSC22D3, FRMPD3, RAI1, PRAM1, C16orf91, GOLM1, TSC22D4, GKN2, GKN1, CABP7, CABLES1, LRRC14, TSC22D2, CCDC153, TFF1, NRBP2, ENSCJAP00000074688
Mixed, incl. TSC-22/dip/bun family, and Myeloid leukemia factor: MLF1, NRBP1, DDAH1, MLF2, C16orf91, TSC22D4, GKN2, GKN1, TSC22D2, CCDC153, TFF1, NRBP2, ENSCJAP00000074688
TSC-22/dip/bun family, and Negative regulation of macroautophagy: NRBP1, TSC22D4, TSC22D2, NRBP2, ENSCJAP00000074688
Mixed, incl. GOLM1/CASC4 family, and Helically-extended SH3 domain: ECHDC2, TSC22D3, PRAM1, GOLM1, CABP7, CABLES1
Mixed, incl. TCL1/MTCP1 family, and Negative regulation of cell division: SCYL1, ZNF266, TCL1B, TCL1A, GORAB, SCYL3, JAKMIP1, TBX1, ZSCAN10, GPR15, SCYL2, ENSCJAP00000052772, C10orf99, NUPR1, RNF122, IGIP, RCHY1, ENSCJAP00000069571, VRTN, CLDND1, MTCP1, DZIP3, TRIM35
Mixed, incl. TCL1/MTCP1 family, and JAKMIP CC3 domain: SCYL1, TCL1B, TCL1A, GORAB, SCYL3, JAKMIP1, TBX1, ZSCAN10, SCYL2, ENSCJAP00000052772, NUPR1, RNF122, RCHY1, VRTN, MTCP1, DZIP3, TRIM35
Mixed, incl. TCL1/MTCP1 family, and JAKMIP CC3 domain: TCL1B, TCL1A, JAKMIP1, ZSCAN10, ENSCJAP00000052772, NUPR1, RNF122, VRTN, MTCP1, DZIP3, TRIM35
Mixed, incl. JAKMIP CC3 domain, and Nuclear protein 1-like: JAKMIP1, NUPR1, RNF122, DZIP3, TRIM35
Mixed, incl. Vagus nerve morphogenesis, and Error-free translesion synthesis: SCYL1, GORAB, SCYL3, TBX1, SCYL2, RCHY1
Mixed, incl. Negative regulation of cell division, and Serpentine type 7TM GPCR chemoreceptor Srv: ZNF266, GPR15, C10orf99, IGIP, ENSCJAP00000069571, CLDND1
Mixed, incl. N-terminal protein amino acid acetylation, and Aspartate and asparagine metabolism: SLC35G6, HYPK, NAA15, C19orf67, NAA20, WDR11, NUDT13, RCBTB1, TPRA1, RSPRY1, NAA25, CCDC154, NAT8L, NAA10, NAA38, ZNF579, ZNF784, NAA40, NAA60, CDIP1, OR6N2, OR6N1, NAA11, NAA35, LOC100396589, F7FS90_CALJA, NAA50, CCDC106, ENSCJAP00000053607, TMCC3, SMIM13, NAA30, LITAFD, RSRC2, HMX1, ENSCJAP00000061826, PPDPFL, NAT14, FAM111A, ENSCJAP00000069176, NAA16, FIZ1, ENSCJAP00000073571, BCAM, ENSCJAP00000073739, ENSCJAP00000074889, ENSCJAP00000075910, ENSCJAP00000076518, ACY3, ENSCJAP00000078824
Mixed, incl. N-terminal protein amino acid acetylation, and Huntingtin-interacting protein K, UBA-like domain: SLC35G6, HYPK, NAA15, C19orf67, NAA20, WDR11, NAA25, NAT8L, NAA10, NAA38, NAA40, NAA60, NAA11, NAA35, LOC100396589, F7FS90_CALJA, NAA50, SMIM13, NAA30, PPDPFL, FAM111A, ENSCJAP00000069176, NAA16, ENSCJAP00000073571, ENSCJAP00000073739, ENSCJAP00000074889, ENSCJAP00000076518, ACY3
N-terminal protein amino acid acetylation, and Huntingtin-interacting protein K, UBA-like domain: HYPK, NAA15, NAA20, WDR11, NAA25, NAT8L, NAA10, NAA38, NAA40, NAA60, NAA11, NAA35, F7FS90_CALJA, NAA50, SMIM13, NAA30, PPDPFL, NAA16, ENSCJAP00000073739, ENSCJAP00000074889, ACY3
N-terminal protein amino acid acetylation: HYPK, NAA15, NAA20, NAA25, NAA10, NAA38, NAA60, NAA11, NAA35, NAA50, SMIM13, NAA30, NAA16, ENSCJAP00000073739, ENSCJAP00000074889
NatA complex, and Peptidyl-lysine acetyltransferase activity: HYPK, NAA15, NAA10, NAA11, NAA50, NAA16, ENSCJAP00000073739, ENSCJAP00000074889
N-terminal peptidyl-methionine acetylation: NAA20, NAA25, NAA38, NAA35, NAA30
Trypsin-like peptidase domain, and Peptidyl-lysine N6-acetylation: SLC35G6, C19orf67, LOC100396589, FAM111A, ENSCJAP00000073571
Mostly uncharacterized, incl. Cytoplasmic side of late endosome membrane, and Cold shock protein domain: NUDT13, RCBTB1, TPRA1, RSPRY1, CCDC154, ZNF579, ZNF784, CDIP1, OR6N2, OR6N1, CCDC106, ENSCJAP00000053607, TMCC3, LITAFD, RSRC2, HMX1, ENSCJAP00000061826, NAT14, FIZ1, BCAM, ENSCJAP00000075910, ENSCJAP00000078824
Mostly uncharacterized, incl. Zinc ribbon, NADH pyrophosphatase, and E3 ubiquitin-protein ligase RNF123/RSPRY1-like: NUDT13, TPRA1, RSPRY1, CCDC154, ZNF579, ZNF784, CCDC106, TMCC3, RSRC2, HMX1, NAT14, FIZ1, BCAM, ENSCJAP00000075910, ENSCJAP00000078824
Mixed, incl. Zinc ribbon, NADH pyrophosphatase, and E3 ubiquitin-protein ligase RNF123/RSPRY1-like: NUDT13, TPRA1, RSPRY1, CCDC154, ZNF784, CCDC106, TMCC3, RSRC2, FIZ1, ENSCJAP00000078824
Mixed, incl. Zinc ribbon, NADH pyrophosphatase, and E3 ubiquitin-protein ligase RNF123/RSPRY1-like: NUDT13, TPRA1, RSPRY1, CCDC154, CCDC106
Mixed, incl. Acetyltransferase (GNAT) family, and Laminin receptor activity: ZNF579, HMX1, NAT14, BCAM, ENSCJAP00000075910
Cytoplasmic side of late endosome membrane, and Cold shock protein domain: RCBTB1, CDIP1, OR6N1, LITAFD, ENSCJAP00000061826
Mixed, incl. PhoX homologous domain, present in p47phox and p40phox., and BZW1/2, W2 domain: NXPE3, ANKMY2, BZW2, CCDC75, CCDC130, FAM43B, NMT1, SNX21, FN3KRP, FN3K, DCXR, C20orf144, NATD1, SNX13, HBP1, HS1BP3, LDAH, PHF20L1, TSPAN13, CAMK2N1, PLEKHF2, TMEM167B, C1orf105, ENSCJAP00000065251, TMEM8B, SNX25, ENSCJAP00000068520, ENSCJAP00000072497, SNX29, SNX14, ANKRD10, R3HCC1L, B3GNTL1, MDM1, BZW1
Mixed, incl. Sorting nexin C terminal, and BZW1/2, W2 domain: ANKMY2, BZW2, CCDC75, CCDC130, NMT1, FN3KRP, FN3K, DCXR, SNX13, HBP1, PHF20L1, TSPAN13, TMEM167B, C1orf105, ENSCJAP00000065251, SNX25, ENSCJAP00000068520, SNX14, ANKRD10, B3GNTL1, MDM1, BZW1
Mixed, incl. BZW1/2, W2 domain, and Fructosamine/Ketosamine-3-kinase: ANKMY2, BZW2, CCDC75, CCDC130, NMT1, FN3KRP, FN3K, SNX13, PHF20L1, TSPAN13, B3GNTL1, BZW1
Mixed, incl. BZW1/2, W2 domain, and PHD finger protein 20-like: ANKMY2, BZW2, NMT1, PHF20L1, TSPAN13, BZW1
Mixed, incl. Fructosamine/Ketosamine-3-kinase, and Saf4/Yju2 protein: CCDC75, CCDC130, FN3KRP, FN3K, SNX13, B3GNTL1
Mixed, incl. PXA domain, and CEP19-like protein: DCXR, HBP1, TMEM167B, C1orf105, ENSCJAP00000065251, SNX25, ENSCJAP00000068520, SNX14, ANKRD10, MDM1
Mixed, incl. CEP19-like protein, and Xylulose metabolic process: DCXR, HBP1, C1orf105, ENSCJAP00000065251, ANKRD10
Mostly uncharacterized, incl. Sorting nexin SNX20/SNX21, and FAM43A/B, phosphotyrosine-binding domain: NXPE3, FAM43B, SNX21, C20orf144, NATD1, HS1BP3, LDAH, CAMK2N1, PLEKHF2, TMEM8B, ENSCJAP00000072497, SNX29, R3HCC1L
Mixed, incl. Sorting nexin SNX20/SNX21, and Domain involved in Ras-like GTPase signaling: SNX21, NATD1, PLEKHF2, ENSCJAP00000072497, SNX29
Mixed, incl. Protein of unknown function (DUF3522), and Sterol esterase activity: NXPE3, C20orf144, HS1BP3, LDAH, TMEM8B
Activation of GABAB receptors, and Mu-type opioid receptor binding: ADCY7, GNAI3, GNAI1, S1PR1, ADCY8, GNAL, KCNJ9, BDKRB2, ADORA1, ADCY4, PTGER2, PTGER4, ADCY5, ADCY3, ADCY2, KCNJ5, PDE3B, HTR7, S1PR4, GNG7, GNB2, CHRM2, KCNJ3, GNAS, F7IKG4_CALJA, MTNR1A, ADCY6, HTR4, LOC100400167, PDE3A, GNAI2, ADCY9, GABBR2, SCN1A, GABBR1, GNG3, CHRM4, LOC103787193, GNG11, GNG2, GNG10, GNGT2, KCNJ6, HTR6, LOC103787209, GNB4, S1PR5, GNG4
G protein gated Potassium channels, and G-protein alpha subunit, group I: GNAI3, GNAI1, S1PR1, KCNJ9, BDKRB2, ADORA1, KCNJ5, S1PR4, GNG7, GNB2, CHRM2, KCNJ3, MTNR1A, LOC100400167, GNAI2, GABBR2, SCN1A, GABBR1, GNG3, CHRM4, LOC103787193, GNG10, GNGT2, KCNJ6, S1PR5, GNG4
G protein gated Potassium channels, and Muscarinic acetylcholine receptors: KCNJ9, KCNJ5, GNG7, GNB2, CHRM2, KCNJ3, MTNR1A, LOC100400167, GABBR2, SCN1A, GABBR1, GNG3, CHRM4, LOC103787193, GNG10, GNGT2, KCNJ6, GNG4
Mixed, incl. G-protein, gamma subunit, and Muscarinic acetylcholine receptors: GNB2, CHRM2, MTNR1A, LOC100400167, SCN1A, GNG3, CHRM4, LOC103787193, GNG10, GNGT2, GNG4
Mixed, incl. Melatonin receptor family, and Guanine nucleotide-binding protein, beta subunit: GNB2, MTNR1A, LOC100400167, GNGT2, GNG4
